XMP biosynthesis via de novo pathway in Kineococcus radiotolerans SRS30216 = ATCC BAA-149

Class: Purine metabolism. Proteins placed by automatic annotation (unreviewed entries).

Sub-pathway: XMP from IMP
Step 1 of 1: IMP dehydrogenase (EC 1.1.1.205). Genes: guaB (Krad_0742, A6W5Z2)
  IMP + NAD(+) + H2O = XMP + NADH + H(+) [RHEA:11708]
